# Streptomycin biosynthesis - Bifidobacterium scardovii
KEGG pathway bsca00521
Organism: Bifidobacterium scardovii (Prokaryotes > Bacteria > Actinomycetota > Bifidobacterium)
The steps and any description are KEGG's general ones. This genome's genes are matched to them by orthology.
Class: Metabolism > Biosynthesis of other secondary metabolites

Streptomycin is an aminocyclitol-aminoglycoside antibiotic produced by Streptomyces griseus. Streptomycin consists of aminocyclitol (streptidine), 6-deoxyhexose (streptose), and N-methyl-L-glucosamine moieties, which are formed by independent biosynthetic pathways. All of the moieties are derived from D-glucose. The streptidine moiety is synthesized via myo-inositol, which is then oxidized at C-1 and transaminated to give scyllo-inosamine. After phosphorylation, the compound is transamidinated by arginine. The same procedure is repeated at the C-3 position. The streptose moiety is made from D-glucose via a dTDP-glucose pathway. The exact biosynthetic route for the N-methyl-L-glucosamine moiety is unknown, though the biosynthetic gene cluster have been proposed.

dTDP-L-Rha biosynthesis, Glc-1P => dTDP-L-Rha (module M00793, complete in this genome)
1) D-Glucose 1-phosphate => dTDP-glucose. dTTP + D-Glucose 1-phosphate <=> Diphosphate + dTDP-glucose (R02328, EC 2.7.7.24). Catalysed by glucose-1-phosphate thymidylyltransferase: BBSC_2391.
2) dTDP-glucose => dTDP-4-oxo-6-deoxy-D-glucose. dTDP-glucose <=> dTDP-4-oxo-6-deoxy-D-glucose + H2O (R06513, EC 4.2.1.46). Catalysed by dTDP-glucose 4,6-dehydratase: BBSC_2389, BBSC_2104.
3) dTDP-4-oxo-6-deoxy-D-glucose <=> dTDP-4-dehydro-beta-L-rhamnose (R06514, EC 5.1.3.13). Catalysed by dTDP-4-dehydrorhamnose 3,5-epimerase/reductase: BBSC_2390.
4) dTDP-4-dehydro-beta-L-rhamnose => dTDP-L-rhamnose. dTDP-L-rhamnose + NADP+ <=> dTDP-4-dehydro-beta-L-rhamnose + NADPH + H+ (R02777, EC 1.1.1.133). Catalysed by dTDP-4-dehydrorhamnose 3,5-epimerase/reductase: BBSC_2390.

Further reactions
  D-Glucose 1-phosphate <=> D-Glucose 6-phosphate (R08639, EC 5.4.2.2). Catalysed by phosphoglucomutase: BBSC_0573.
  1D-myo-Inositol 3-phosphate => myo-Inositol. 1D-myo-Inositol 3-phosphate + H2O <=> myo-Inositol + Orthophosphate (R01187, EC 3.1.3.25). Catalysed by myo-inositol-1(or 4)-monophosphatase: BBSC_0978, BBSC_1070.
  D-Glucose => D-Glucose 6-phosphate. ATP + D-Glucose <=> ADP + D-Glucose 6-phosphate (R00299, EC 2.7.1.2). Catalysed by glucokinase: BBSC_0635, BBSC_1786.

Modules complete in this genome
  dTDP-L-Rha biosynthesis, Glc-1P => dTDP-L-Rha (M00793)
